One subsystem of EMBL GEMs Jannaschia faecimaris DSM 100420, a genome-scale metabolic model of Jannaschia faecimaris DSM 100420: 5 reactions and 7 genes.
The model file names no subsystems; reactions are grouped by the subsystem or pathway that their identifiers have in BiGG, VMH, KEGG or MetaCyc, so a group may be only a fragment of its pathway.

reaction | equation | compartment | EC | gene rule | PMID
Malate synthase | Acetyl-CoA + Glyoxylate + H2O → CoA + H+ + L-Malate | cytosol | 2.3.3.9 | WP_092643957.1 | -
Malic enzyme (NADP) | L-Malate + NADP+ → CO2 + NADPH + Pyruvate | cytosol | 1.1.1.40 | WP_092641251.1 or WP_092645738.1 | -
Inorganic diphosphatase | H2O + Diphosphate → H+ + 2 Phosphate | cytosol | 3.6.1.1 | WP_092642795.1 or WP_092645049.1 or WP_092646689.1 | -
Inorganic triphosphatase | H2O + Inorganic triphosphate → H+ + Phosphate + Diphosphate | cytosol | 3.6.1.25 | WP_092645049.1 or WP_092646689.1 | -
Phosphoenolpyruvate carboxykinase | ATP + Oxaloacetate → ADP + CO2 + Phosphoenolpyruvate | cytosol | 4.1.1.49 | WP_092647688.1 | -

Genes: WP_092643957.1, WP_092641251.1, WP_092645738.1, WP_092642795.1, WP_092645049.1, WP_092646689.1, WP_092647688.1

Subsystem: Anaplerotic Reactions